Folate biosynthesis in Citromicrobium JL477

Genome GCF_001304795.1 (Alphaproteobacteria); 7 of 9 orthologous groups present.

- FolE, GTP cyclohydrolase I (COG0302; EC 3.5.4.16): WG74_RS10660 (WP_010237652.1, 202 aa)
  GTP + H2O = 7,8-dihydroneopterin 3'-triphosphate + formate + H(+)
- PhoA, Alkaline phosphatase (COG1785; EC 3.1.3.1): WG74_RS00585 (WP_010233402.1, 490 aa)
  a phosphate monoester + H2O = an alcohol + phosphate
- FolB, Dihydroneopterin aldolase (COG1539; EC 4.1.2.25): WG74_RS08855 (WP_010238363.1, 123 aa)
  7,8-dihydroneopterin = 6-hydroxymethyl-7,8-dihydropterin + glycolaldehyde
- FolK, 7,8-dihydro-6-hydroxymethylpterin-pyrophosphokinase (COG0801; EC 2.7.6.3): WG74_RS05290 (WP_231680745.1, 145 aa)
  6-hydroxymethyl-7,8-dihydropterin + ATP = (7,8-dihydropterin-6-yl)methyl diphosphate + AMP + H(+)
- FolP, Dihydropteroate synthase (COG0294; EC 2.5.1.15): WG74_RS08135 (WP_010238640.1, 370 aa)
  (7,8-dihydropterin-6-yl)methyl diphosphate + 4-aminobenzoate = 7,8-dihydropteroate + diphosphate
- FolC, Folylpolyglutamate synthase/Dihydrofolate synthase (COG0285; EC 6.3.2.12;EC 6.3.2.17): WG74_RS13720 (WP_010236610.1, 431 aa)
  7,8-dihydropteroate + L-glutamate + ATP = 7,8-dihydrofolate + ADP + phosphate + H(+); (6S)-5,6,7,8-tetrahydrofolyl-(gamma-L-Glu)(n) + L-glutamate + ATP = (6S)-5,6,7,8-tetrahydrofolyl-(gamma-L-Glu)(n+1) + ADP + phosphate + H(+)
- FolA, Dihydrofolate reductase (COG0262; EC 1.5.1.3): WG74_RS02535 (WP_010239606.1, 163 aa)
  (6S)-5,6,7,8-tetrahydrofolate + NADP(+) = 7,8-dihydrofolate + NADPH + H(+)
Not found in this genome: FolE2 (COG1469), NIF3 (COG0327)
